UDP-alpha-D-glucuronate biosynthesis in Fusarium oligoseptatum

Class: Nucleotide-sugar biosynthesis. Proteins placed by automatic annotation (unreviewed entries).

Sub-pathway: UDP-alpha-D-glucuronate from UDP-alpha-D-glucose
Step 1 of 1: UDP-glucose 6-dehydrogenase (EC 1.1.1.22). Genes: CEP52_004980 (A0A428U102)
  UDP-alpha-D-glucose + 2 NAD(+) + H2O = UDP-alpha-D-glucuronate + 2 NADH + 3 H(+) [RHEA:23596]
